Organism: Oligella urethralis FDAARGOS 329, genome GCF_002984485.1 (Betaproteobacteria); 11 of 11 orthologous groups of one pathway present.

- IlvA, Threonine deaminase (COG1171; EC 4.3.1.19): CEQ07_RS09820 (WP_036558003.1, 506 aa)
  L-threonine = 2-oxobutanoate + NH4(+)
- IlvB, Acetolactate synthase large subunit (COG0028; EC 2.2.1.6): CEQ07_RS09415 (WP_105885693.1, 575 aa), CEQ07_RS11495 (WP_105885876.1, 584 aa)
  2 pyruvate + H(+) = (2S)-2-acetolactate + CO2
- IlvH, Acetolactate synthase small subunit (COG0440; EC 2.2.1.6): CEQ07_RS09410 (WP_048766744.1, 163 aa)
  2 pyruvate + H(+) = (2S)-2-acetolactate + CO2
- IlvC, Ketol-acid reductoisomerase (COG0059; EC 1.1.1.86): CEQ07_RS09405 (WP_018026471.1, 338 aa)
  (1) (2R)-2,3-dihydroxy-3-methylbutanoate + NADP(+) = (2S)-2-acetolactate + NADPH + H(+). (2) (2R,3R)-2,3-dihydroxy-3-methylpentanoate + NADP(+) = (S)-2-ethyl-2-hydroxy-3-oxobutanoate + NADPH + H(+)
- IlvD, Dihydroxyacid dehydratase (COG0129; EC 4.2.1.9): CEQ07_RS00925 (WP_105884943.1, 622 aa)
  (2R)-2,3-dihydroxy-3-methylbutanoate = 3-methyl-2-oxobutanoate + H2O
- LeuA, Isopropylmalate synthase (COG0119; EC 2.3.3.13): CEQ07_RS00500 (WP_018025486.1, 302 aa), CEQ07_RS11640 (WP_070471064.1, 569 aa)
  3-methyl-2-oxobutanoate + acetyl-CoA + H2O = (2S)-2-isopropylmalate + CoA + H(+)
- LeuC, 3-isopropylmalate dehydratase large subunit (COG0065; EC 4.2.1.33): CEQ07_RS05575 (WP_018026072.1, 468 aa)
  (2R,3S)-3-isopropylmalate = (2S)-2-isopropylmalate
- LeuD, 3-isopropylmalate dehydratase small subunit (COG0066; EC 4.2.1.33): CEQ07_RS05580 (WP_018026073.1, 215 aa)
  (2R,3S)-3-isopropylmalate = (2S)-2-isopropylmalate
- IlvE, Branched-chain amino acid aminotransferase (COG0115; EC 2.6.1.42): CEQ07_RS06200 (WP_105885393.1, 631 aa), CEQ07_RS10160 (WP_105885768.1, 292 aa)
  L-leucine + 2-oxoglutarate = 4-methyl-2-oxopentanoate + L-glutamate
- AspB, Alanine aminotransferase (COG0436; EC 2.6.1.2): CEQ07_RS02640 (WP_018026800.1, 387 aa), CEQ07_RS07440 (WP_018026181.1, 396 aa), CEQ07_RS11230 (WP_105885851.1, 396 aa)
  L-alanine + 2-oxoglutarate = pyruvate + L-glutamate
- TyrB, Aromatic amino acid transferase (COG1448; EC 2.6.1.57): CEQ07_RS07330 (WP_048767528.1, 399 aa)
  an aromatic L-alpha-amino acid + 2-oxoglutarate = an aromatic oxo-acid + L-glutamate

Pathway or system: Isoleucine, leucine, valine biosynthesis.
